Organism: Myiagra hebetior. Proteins placed by automatic annotation (unreviewed entries).

Sub-pathway: acetoacetyl-CoA from succinyl-CoA
Step 1 of 1: 3-oxoacid CoA-transferase (EC 2.8.3.5). Genes: Oxct1 (MYIHEB_R05368, A0A7K9JAG4)
  a 3-oxo acid + succinyl-CoA = a 3-oxoacyl-CoA + succinate [RHEA:24564]
  acetoacetate + succinyl-CoA = acetoacetyl-CoA + succinate [RHEA:25480]

Pathway: succinyl-CoA degradation (ketone metabolism) in Myiagra hebetior.
